FAD biosynthesis in Dolichospermum compactum NIES-806

Class: Cofactor biosynthesis. Proteins placed by automatic annotation (unreviewed entries).

Sub-pathway: FAD from FMN
Step 1 of 1: FAD synthase (EC 2.7.7.2); riboflavin kinase (EC 2.7.1.26). Genes: NIES806_19260 (A0A1Z4V2H4)
  FMN + ATP + H(+) = FAD + diphosphate [RHEA:17237]
  riboflavin + ATP = FMN + ADP + H(+) [RHEA:14357]
